Cell cycle organisation > cytokinesis > preprophase microtubule organization > microtubule orientation regulator (CLASP)
Brachypodium distachyon, MapMan bin assignment (PLAZA 5.0)

Identifier: 13.4.1.4
Parent bin: Cell cycle organisation > cytokinesis > preprophase microtubule organization

Genes assigned to this bin (3):
- LOC100829320 (CLIP-associated protein)
- LOC100831199 (CLIP-associated protein)
- LOC100843375 (CLIP-associated protein)
